# Protein modification > glycosylation > N-linked glycosylation > complex N-glycan maturation > class-II glucosidase II heterodimer

Organism: Amborella trichopoda
Source: MapMan bin assignment (PLAZA 5.0)

Protein modification > glycosylation > N-linked glycosylation > complex N-glycan maturation > class-II glucosidase II heterodimer > subunit alpha (1):
ATR0739G007

Protein modification > glycosylation > N-linked glycosylation > complex N-glycan maturation > class-II glucosidase II heterodimer > subunit beta (1):
ATR0068G094

Identifier: 18.1.1.6.2
Parent bin: Protein modification > glycosylation > N-linked glycosylation > complex N-glycan maturation
Child terms with annotated genes: Protein modification > glycosylation > N-linked glycosylation > complex N-glycan maturation > class-II glucosidase II heterodimer > subunit alpha (1); Protein modification > glycosylation > N-linked glycosylation > complex N-glycan maturation > class-II glucosidase II heterodimer > subunit beta (1)
